Alanine, aspartate and glutamate metabolism - Luteitalea pratensis
KEGG pathway abac00250
Organism: Luteitalea pratensis (Prokaryotes > Bacteria > Acidobacteriota > Luteitalea)
Genes are placed on KEGG's reference pathway by orthology. The organism may not use every step.
Class: Metabolism > Amino acid metabolism

Reactions
  4-Aminobutanoate <=> Succinate semialdehyde. 4-Aminobutanoate + 2-Oxoglutarate <=> Succinate semialdehyde + L-Glutamate (R01648, EC 2.6.1.19). Catalysed by 4-aminobutyrate aminotransferase: dat_2 (LuPra_04375).
  L-Glutamate <=> Ammonia + 2-Oxoglutarate. L-Glutamate + NAD+ + H2O <=> 2-Oxoglutarate + Ammonia + NADH + H+ (R00243, EC 1.4.1.2). Catalysed by glutamate dehydrogenase: gdhB_3 (LuPra_05671).
  L-Glutamate <=> Ammonia + 2-Oxoglutarate. L-Glutamate + NADP+ + H2O <=> 2-Oxoglutarate + Ammonia + NADPH + H+ (R00248, EC 1.4.1.13). Catalysed by glutamate synthase (NADPH) large chain: gltB_2 (LuPra_05559); glutamate synthase (NADPH) small chain: gltB_1 (LuPra_05558).
  L-Glutamine + 2-Oxoglutarate => L-Glutamate. 2 L-Glutamate + NADP+ <=> L-Glutamine + 2-Oxoglutarate + NADPH + H+ (R00114, EC 1.4.1.13). Catalysed by glutamate synthase (NADPH) large chain: gltB_2; glutamate synthase (NADPH) small chain: gltB_1.
  L-Glutamate => L-Glutamine. ATP + L-Glutamate + Ammonia <=> ADP + Orthophosphate + L-Glutamine (R00253, EC 6.3.1.2). Catalysed by glutamine synthetase: glnA_1 (LuPra_03568), glnA_2 (LuPra_06186).
  L-Glutamine => Ammonia + L-Glutamate. L-Glutamine + H2O <=> L-Glutamate + Ammonia (R00256, EC 3.5.1.2, 6.3.5.5). Catalysed by glutaminase: glsA1 (LuPra_04344); carbamoyl-phosphate synthase large subunit: LuPra_03623, carB (LuPra_04383); carbamoyl-phosphate synthase small subunit: carA (LuPra_04384); phosphoribosylformylglycinamidine synthase subunit PurQ / glutaminase: purQ (LuPra_00540).
  L-Glutamine => Carbamoyl phosphate. 2 ATP + L-Glutamine + HCO3- + H2O <=> 2 ADP + Orthophosphate + L-Glutamate + Carbamoyl phosphate (R00575, EC 6.3.5.5). Catalysed by carbamoyl-phosphate synthase large subunit: LuPra_03623, carB; carbamoyl-phosphate synthase small subunit: carA.
  L-Glutamine => D-Glucosamine 6-phosphate. L-Glutamine + D-Fructose 6-phosphate <=> L-Glutamate + D-Glucosamine 6-phosphate (R00768, EC 2.6.1.16). Catalysed by glutamine---fructose-6-phosphate transaminase (isomerizing): glmS (LuPra_00007).
  L-Glutamine => 5-Phosphoribosylamine. 5-Phosphoribosylamine + Diphosphate + L-Glutamate <=> L-Glutamine + 5-Phospho-alpha-D-ribose 1-diphosphate + H2O (R01072, EC 2.4.2.14). Catalysed by amidophosphoribosyltransferase: purF (LuPra_00543).
  (S)-1-Pyrroline-5-carboxylate <=> L-Glutamate. (S)-1-Pyrroline-5-carboxylate + NAD+ + 2 H2O <=> L-Glutamate + NADH + H+ (R00707, EC 1.2.1.88). Catalysed by 1-pyrroline-5-carboxylate dehydrogenase: rocA (LuPra_00353).
  (S)-1-Pyrroline-5-carboxylate <=> L-Glutamate. (S)-1-Pyrroline-5-carboxylate + NADP+ + 2 H2O <=> L-Glutamate + NADPH + H+ (R00708, EC 1.2.1.88). Catalysed by 1-pyrroline-5-carboxylate dehydrogenase: rocA.
  L-Alanine <=> Pyruvate. L-Alanine + 2-Oxoglutarate <=> Pyruvate + L-Glutamate (R00258, EC 2.6.1.2). Catalysed by alanine-synthesizing transaminase: alaA_2 (LuPra_06198).
  L-Alanine => Pyruvate. L-Alanine + Glyoxylate <=> Pyruvate + Glycine (R00369, EC 2.6.1.44). Catalysed by alanine-glyoxylate transaminase / serine-glyoxylate transaminase / serine-pyruvate transaminase: pucG (LuPra_02136).
  L-Aspartate <=> Oxaloacetate. L-Aspartate + 2-Oxoglutarate <=> Oxaloacetate + L-Glutamate (R00355, EC 2.6.1.1). Catalysed by aspartate aminotransferase: LuPra_03702.
  L-Aspartate => Oxaloacetate. L-Aspartate + H2O + Oxygen <=> Oxaloacetate + Ammonia + Hydrogen peroxide (R00357, EC 1.4.3.16). Catalysed by L-aspartate oxidase: nadB (LuPra_04821).
  L-Asparagine => L-Aspartate. L-Asparagine + H2O <=> L-Aspartate + Ammonia (R00485, EC 3.5.1.1). Catalysed by L-asparaginase: ansA_1 (LuPra_02234), ansA_2 (LuPra_02731), ansA_3 (LuPra_04192), ansB (LuPra_05742).
  L-Aspartate => Fumarate. L-Aspartate <=> Fumarate + Ammonia (R00490, EC 4.3.1.1). Catalysed by aspartate ammonia-lyase: aspA (LuPra_02230).
  L-Aspartate <=> L-Asparagine. ATP + L-Aspartate + L-Glutamine + H2O <=> AMP + Diphosphate + L-Asparagine + L-Glutamate (R00578, EC 6.3.5.4). Catalysed by asparagine synthase (glutamine-hydrolysing): LuPra_02347, asnB_1 (LuPra_03088), asnB_2 (LuPra_03403), asnO (LuPra_06269).
  L-Aspartate => N6-(1,2-Dicarboxyethyl)-AMP. GTP + IMP + L-Aspartate <=> GDP + Orthophosphate + N6-(1,2-Dicarboxyethyl)-AMP (R01135, EC 6.3.4.4). Catalysed by adenylosuccinate synthase: purA (LuPra_04058).
  N6-(1,2-Dicarboxyethyl)-AMP => Fumarate. N6-(1,2-Dicarboxyethyl)-AMP <=> Fumarate + AMP (R01083, EC 4.3.2.2). Catalysed by adenylosuccinate lyase: purB (LuPra_00538).
  L-Aspartate => N-Carbamoyl-L-aspartate. Carbamoyl phosphate + L-Aspartate <=> Orthophosphate + N-Carbamoyl-L-aspartate (R01397, EC 2.1.3.2). Catalysed by aspartate carbamoyltransferase catalytic subunit: pyrB (LuPra_00660).
  L-Aspartate => N-(L-Arginino)succinate. ATP + L-Citrulline + L-Aspartate <=> AMP + Diphosphate + N-(L-Arginino)succinate (R01954, EC 6.3.4.5). Catalysed by argininosuccinate synthase: argG_1 (LuPra_00733), argG_2 (LuPra_05410).
  N-(L-Arginino)succinate => Fumarate. N-(L-Arginino)succinate <=> Fumarate + L-Arginine (R01086, EC 4.3.2.1). Catalysed by argininosuccinate lyase: argH1 (LuPra_00466), argH (LuPra_00734).

Compounds on the reference map, across all species
Ammonia; Pyruvate; L-Glutamate; 2-Oxoglutarate; Oxaloacetate; L-Alanine; Succinate; L-Aspartate; L-Glutamine; Fumarate; L-Asparagine; Citrate; Carbamoyl phosphate; Succinate semialdehyde; 4-Aminobutanoate; D-Glucosamine 6-phosphate; D-Aspartate; N-Carbamoyl-L-aspartate; 2-Oxoglutaramate; N-Acetyl-L-aspartate; 2-Oxosuccinamate; 5-Phosphoribosylamine; N-(L-Arginino)succinate; N6-(1,2-Dicarboxyethyl)-AMP; (S)-1-Pyrroline-5-carboxylate; N-Acetylaspartylglutamate; beta-Citryl-L-glutamate; N-Acetylaspartylglutamylglutamate

Related pathways
  Glycolysis / Gluconeogenesis; Citrate cycle (TCA cycle); Arginine biosynthesis; Purine metabolism; Pyrimidine metabolism; Glycine, serine and threonine metabolism; Monobactam biosynthesis; Lysine biosynthesis; Arginine and proline metabolism; Histidine metabolism; beta-Alanine metabolism; Cyanoamino acid metabolism; D-Amino acid metabolism; Glutathione metabolism; Amino sugar and nucleotide sugar metabolism; Pyruvate metabolism; Glyoxylate and dicarboxylate metabolism; Butanoate metabolism; C5-Branched dibasic acid metabolism; Nicotinate and nicotinamide metabolism; Pantothenate and CoA biosynthesis; Porphyrin metabolism; Nitrogen metabolism
